A KEGG organism pathway
Organism: Natrinema zhouii (Prokaryotes > Archaea > Methanobacteriota > Natrinema)
Projected from a reference pathway through KEGG orthologs, so not all of it need apply to this organism.

[Reactions]
- Taurine => 5-L-Glutamyl-taurine. (5-L-Glutamyl)-peptide + Taurine <=> Peptide + 5-L-Glutamyl-taurine (R01687, EC 2.3.2.2). Catalysed by gamma-glutamyltranspeptidase / glutathione hydrolase: ggt (HYG81_04110).
- L-Alanine <=> Pyruvate. L-Alanine + NAD+ + H2O <=> Pyruvate + Ammonia + NADH + H+ (R00396, EC 1.4.1.1). Catalysed by alanine dehydrogenase: HYG81_09655, HYG81_21080.

This pathway is Taurine and hypotaurine metabolism - Natrinema zhouii.
KEGG pathway nay00430
Class: Metabolism > Metabolism of other amino acids
